Organism: Oryza sativa Japonica Group
Source: MapMan bin assignment (MapMan store resource 541)

Genes assigned to this bin (1):
- LOC4327279 (protein translocase subunit SECA1, chloroplastic)

MapMan bin: Protein translocation > chloroplast > inner envelope Sec2 post-import insertion system > component SecA2
Identifier: 23.1.4.1
Parent bin: Protein translocation > chloroplast > inner envelope Sec2 post-import insertion system
